One subsystem of 16bestgem Dictyota dichotoma MALE, a genome-scale metabolic model of Dictyota dichotoma: 4 reactions and 31 genes.

1. L-Phenylalanine carboxy-lyase
   L-phenylalanine + H+ → 2-phenylethylamine + CO2  (cytosol)
   Genes: (D_dichotoma_M_contig421_13676_1) or (D_dichotoma_M_contig53_15822_1) or (D_dichotoma_M_contig2807_9705_1 and D_dichotoma_M_contig1389_2861_1) or (D_dichotoma_M_contig421_13676_1 and D_dichotoma_M_contig421_13677_1) or (D_dichotoma_M_contig2807_9705_1 and D_dichotoma_M_contig1790_5214_1 and D_dichotoma_M_contig1389_2861_1 and D_dichotoma_M_contig886_19634_1) or (D_dichotoma_M_contig421_13677_1) or (D_dichotoma_M_contig1427_3126_1 and D_dichotoma_M_contig869_19444_1)

2. phenylethylamine oxidase
   2-phenylethylamine + dioxygen + H2O → phenylacetaldehyde + ammonium + hydrogen peroxide  (cytosol)
   Genes: (D_dichotoma_M_contig688_17750_1) or (D_dichotoma_M_contig1627_4383_1) or (D_dichotoma_M_contig1163_1352_1) or (D_dichotoma_M_contig767_18521_1) or (D_dichotoma_M_contig786_18692_1) or (D_dichotoma_M_contig2892_9986_1) or (D_dichotoma_M_contig1030_346_1 and D_dichotoma_M_contig2927_10126_1 and D_dichotoma_M_contig327_11240_1) or (D_dichotoma_M_contig48_14865_1)

3. L-Phenylalanine:2-oxoglutarate aminotransferase
   L-phenylalanine + 2-oxoglutarate ⇌ 3-phenyl-2-oxopropanoate + L-glutamate  (cytosol)
   Genes: (D_dichotoma_M_contig983_20480_1) or (D_dichotoma_M_contig3834_12714_1) or (D_dichotoma_M_contig2407_8239_1) or (D_dichotoma_M_contig711_18018_1) or (D_dichotoma_M_contig76_18429_1) or (D_dichotoma_M_contig202_6418_1)

4. 2-oxo-3-phenylpropanoate dioxygenase
   3-phenyl-2-oxopropanoate + dioxygen → (2-hydroxyphenyl)acetate + CO2  (cytosol)
   Genes: (D_dichotoma_M_contig5708_16487_1 and D_dichotoma_M_contig3383_11544_1 and D_dichotoma_M_contig785_18678_1 and D_dichotoma_M_contig3383_11543_1) or (D_dichotoma_M_contig1075_667_1) or (D_dichotoma_M_contig5708_16487_1) or (D_dichotoma_M_contig3383_11543_1) or (D_dichotoma_M_contig2706_9351_1)

Subsystem: L-phenylalanine degradation IV (mammalian, via side chain)